Organism: Panicum hallii
Source: MapMan bin assignment (PLAZA 5.0)

Genes assigned to this bin (3):
- Pahal.5G463100
- Pahal.2G255200
- Pahal.1G108400

MapMan bin: Solute transport > carrier-mediated transport > MFS superfamily > SP family > hexose transporter (SGB/GlcT)
Identifier: 24.2.2.1.1
Parent bin: Solute transport > carrier-mediated transport > MFS superfamily > SP family
